AMP biosynthesis via salvage pathway in Mycolicibacterium brisbanense

Class: Purine metabolism. Proteins placed by automatic annotation (unreviewed entries).

Sub-pathway: AMP from ADP
Step 1 of 1: adenylate kinase (EC 2.7.4.3). Genes: adk (RMCB_1096, A0A117I4I3)
  AMP + ATP = 2 ADP [RHEA:12973]

Sub-pathway: AMP from adenine
Step 1 of 1: adenine phosphoribosyltransferase (EC 2.4.2.7). Genes: apt (RMCB_6096, A0A117I7Q8)
  AMP + diphosphate = 5-phospho-alpha-D-ribose 1-diphosphate + adenine [RHEA:16609]
